A KEGG organism pathway
Organism: Trinickia violacea (Prokaryotes > Bacteria > Betaproteobacteria > Trinickia)
Projected from a reference pathway through KEGG orthologs, so not all of it need apply to this organism.
Only part of this genome's gene assignments is listed here.

## Reaction sequence 1
1) Acetyl-[acyl-carrier protein] + Malonyl-[acyl-carrier protein] => Acetoacetyl-[acp]. Acetyl-[acyl-carrier protein] + Malonyl-[acyl-carrier protein] <=> Acetoacetyl-[acp] + CO2 + Acyl-carrier protein (R04355, EC 2.3.1.179, 2.3.1.41). Catalysed by 3-oxoacyl-[acyl-carrier-protein] synthase I: FAZ95_06650, FAZ95_16390; 3-oxoacyl-[acyl-carrier-protein] synthase II: fabF (FAZ95_15715).
2) Acetoacetyl-[acp] <=> (3R)-3-Hydroxybutanoyl-[acyl-carrier protein]. (3R)-3-Hydroxybutanoyl-[acyl-carrier protein] + NADP+ <=> Acetoacetyl-[acp] + NADPH + H+ (R04533, EC 1.1.1.100). Catalysed by 3-oxoacyl-[acyl-carrier protein] reductase: FAZ95_34875.
3) (3R)-3-Hydroxybutanoyl-[acyl-carrier protein] <=> But-2-enoyl-[acyl-carrier protein]. (3R)-3-Hydroxybutanoyl-[acyl-carrier protein] <=> But-2-enoyl-[acyl-carrier protein] + H2O (R04428, EC 4.2.1.59). Catalysed by 3-hydroxyacyl-[acyl-carrier-protein] dehydratase: fabZ (FAZ95_09155).
4) But-2-enoyl-[acyl-carrier protein] <=> Butyryl-[acp]. Butyryl-[acp] + NAD+ <=> But-2-enoyl-[acyl-carrier protein] + NADH + H+ (R04429, EC 1.3.1.9). Catalysed by enoyl-[acyl-carrier protein] reductase I: fabI (FAZ95_08840), fabI (FAZ95_12380), fabI (FAZ95_27705). Alternatively: Butyryl-[acp] + NADP+ <=> But-2-enoyl-[acyl-carrier protein] + NADPH + H+ (R04430, EC 1.3.1.10). Catalysed by enoyl-[acyl-carrier protein] reductase I: fabI.
5) Butyryl-[acp] + Malonyl-[acyl-carrier protein] => 3-Oxohexanoyl-[acp]. Butyryl-[acp] + Malonyl-[acyl-carrier protein] <=> 3-Oxohexanoyl-[acp] + CO2 + Acyl-carrier protein (R04952, EC 2.3.1.179, 2.3.1.41). Catalysed by 3-oxoacyl-[acyl-carrier-protein] synthase I: FAZ95_06650, FAZ95_16390; 3-oxoacyl-[acyl-carrier-protein] synthase II: fabF.
6) 3-Oxohexanoyl-[acp] <=> (3R)-3-Hydroxyhexanoyl-[acyl-carrier protein]. (3R)-3-Hydroxyhexanoyl-[acyl-carrier protein] + NADP+ <=> 3-Oxohexanoyl-[acp] + NADPH + H+ (R04953, EC 1.1.1.100). Catalysed by 3-oxoacyl-[acyl-carrier protein] reductase: FAZ95_34875.
7) (3R)-3-Hydroxyhexanoyl-[acyl-carrier protein] <=> trans-Hex-2-enoyl-[acp]. (3R)-3-Hydroxyhexanoyl-[acyl-carrier protein] <=> trans-Hex-2-enoyl-[acp] + H2O (R04954, EC 4.2.1.59). Catalysed by 3-hydroxyacyl-[acyl-carrier-protein] dehydratase: fabZ.
8) trans-Hex-2-enoyl-[acp] <=> Hexanoyl-[acp]. Hexanoyl-[acp] + NAD+ <=> trans-Hex-2-enoyl-[acp] + NADH + H+ (R04955, EC 1.3.1.9). Catalysed by enoyl-[acyl-carrier protein] reductase I: fabI. Alternatively: Hexanoyl-[acp] + NADP+ <=> trans-Hex-2-enoyl-[acp] + NADPH + H+ (R04956, EC 1.3.1.10). Catalysed by enoyl-[acyl-carrier protein] reductase I: fabI.
9) Hexanoyl-[acp] + Malonyl-[acyl-carrier protein] => 3-Oxooctanoyl-[acp]. Hexanoyl-[acp] + Malonyl-[acyl-carrier protein] <=> 3-Oxooctanoyl-[acp] + CO2 + Acyl-carrier protein (R04957, EC 2.3.1.179, 2.3.1.41). Catalysed by 3-oxoacyl-[acyl-carrier-protein] synthase I: FAZ95_06650, FAZ95_16390; 3-oxoacyl-[acyl-carrier-protein] synthase II: fabF.
10) 3-Oxooctanoyl-[acp] <=> (3R)-3-Hydroxyoctanoyl-[acyl-carrier protein]. (3R)-3-Hydroxyoctanoyl-[acyl-carrier protein] + NADP+ <=> 3-Oxooctanoyl-[acp] + NADPH + H+ (R04536, EC 1.1.1.100). Catalysed by 3-oxoacyl-[acyl-carrier protein] reductase: FAZ95_34875.
11) (3R)-3-Hydroxyoctanoyl-[acyl-carrier protein] <=> trans-Oct-2-enoyl-[acp]. (3R)-3-Hydroxyoctanoyl-[acyl-carrier protein] <=> trans-Oct-2-enoyl-[acp] + H2O (R04537, EC 4.2.1.59). Catalysed by 3-hydroxyacyl-[acyl-carrier-protein] dehydratase: fabZ.
12) trans-Oct-2-enoyl-[acp] <=> Octanoyl-[acp]. Octanoyl-[acp] + NAD+ <=> trans-Oct-2-enoyl-[acp] + NADH + H+ (R04958, EC 1.3.1.9). Catalysed by enoyl-[acyl-carrier protein] reductase I: fabI. Alternatively: Octanoyl-[acp] + NADP+ <=> trans-Oct-2-enoyl-[acp] + NADPH + H+ (R04959, EC 1.3.1.10). Catalysed by enoyl-[acyl-carrier protein] reductase I: fabI.
13) Octanoyl-[acp] + Malonyl-[acyl-carrier protein] => 3-Oxodecanoyl-[acp]. Octanoyl-[acp] + Malonyl-[acyl-carrier protein] <=> 3-Oxodecanoyl-[acp] + CO2 + Acyl-carrier protein (R04960, EC 2.3.1.179, 2.3.1.41). Catalysed by 3-oxoacyl-[acyl-carrier-protein] synthase I: FAZ95_06650, FAZ95_16390; 3-oxoacyl-[acyl-carrier-protein] synthase II: fabF.
14) 3-Oxodecanoyl-[acp] <=> (3R)-3-Hydroxydecanoyl-[acyl-carrier protein]. (3R)-3-Hydroxydecanoyl-[acyl-carrier protein] + NADP+ <=> 3-Oxodecanoyl-[acp] + NADPH (R04534, EC 1.1.1.100). Catalysed by 3-oxoacyl-[acyl-carrier protein] reductase: FAZ95_34875.
15) (3R)-3-Hydroxydecanoyl-[acyl-carrier protein] <=> trans-Dec-2-enoyl-[acp]. (3R)-3-Hydroxydecanoyl-[acyl-carrier protein] <=> trans-Dec-2-enoyl-[acp] + H2O (R04535, EC 4.2.1.59). Catalysed by 3-hydroxyacyl-[acyl-carrier-protein] dehydratase: fabZ.
16) trans-Dec-2-enoyl-[acp] <=> Decanoyl-[acp]. Decanoyl-[acp] + NAD+ <=> trans-Dec-2-enoyl-[acp] + NADH + H+ (R04961, EC 1.3.1.9). Catalysed by enoyl-[acyl-carrier protein] reductase I: fabI. Alternatively: Decanoyl-[acp] + NADP+ <=> trans-Dec-2-enoyl-[acp] + NADPH + H+ (R04962, EC 1.3.1.10). Catalysed by enoyl-[acyl-carrier protein] reductase I: fabI.
17) Decanoyl-[acp] + Malonyl-[acyl-carrier protein] => 3-Oxododecanoyl-[acp]. Decanoyl-[acp] + Malonyl-[acyl-carrier protein] <=> 3-Oxododecanoyl-[acp] + CO2 + Acyl-carrier protein (R04963, EC 2.3.1.179, 2.3.1.41). Catalysed by 3-oxoacyl-[acyl-carrier-protein] synthase I: FAZ95_06650, FAZ95_16390; 3-oxoacyl-[acyl-carrier-protein] synthase II: fabF.
18) 3-Oxododecanoyl-[acp] <=> (3R)-3-Hydroxydodecanoyl-[acyl-carrier protein]. (3R)-3-Hydroxydodecanoyl-[acyl-carrier protein] + NADP+ <=> 3-Oxododecanoyl-[acp] + NADPH + H+ (R04964, EC 1.1.1.100). Catalysed by 3-oxoacyl-[acyl-carrier protein] reductase: FAZ95_34875.
19) (3R)-3-Hydroxydodecanoyl-[acyl-carrier protein] <=> trans-Dodec-2-enoyl-[acp]. (3R)-3-Hydroxydodecanoyl-[acyl-carrier protein] <=> trans-Dodec-2-enoyl-[acp] + H2O (R04965, EC 4.2.1.59). Catalysed by 3-hydroxyacyl-[acyl-carrier-protein] dehydratase: fabZ.
20) trans-Dodec-2-enoyl-[acp] <=> Dodecanoyl-[acyl-carrier protein]. Dodecanoyl-[acyl-carrier protein] + NAD+ <=> trans-Dodec-2-enoyl-[acp] + NADH + H+ (R04724, EC 1.3.1.9). Catalysed by enoyl-[acyl-carrier protein] reductase I: fabI. Alternatively: Dodecanoyl-[acyl-carrier protein] + NADP+ <=> trans-Dodec-2-enoyl-[acp] + NADPH + H+ (R04725, EC 1.3.1.10). Catalysed by enoyl-[acyl-carrier protein] reductase I: fabI.
21) Dodecanoyl-[acyl-carrier protein] + Malonyl-[acyl-carrier protein] => 3-Oxotetradecanoyl-[acp]. Dodecanoyl-[acyl-carrier protein] + Malonyl-[acyl-carrier protein] <=> 3-Oxotetradecanoyl-[acp] + CO2 + Acyl-carrier protein (R04726, EC 2.3.1.179, 2.3.1.41). Catalysed by 3-oxoacyl-[acyl-carrier-protein] synthase I: FAZ95_06650, FAZ95_16390; 3-oxoacyl-[acyl-carrier-protein] synthase II: fabF.
22) 3-Oxotetradecanoyl-[acp] <=> (3R)-3-Hydroxytetradecanoyl-[acyl-carrier protein]. (3R)-3-Hydroxytetradecanoyl-[acyl-carrier protein] + NADP+ <=> 3-Oxotetradecanoyl-[acp] + NADPH + H+ (R04566, EC 1.1.1.100). Catalysed by 3-oxoacyl-[acyl-carrier protein] reductase: FAZ95_34875.
23) (3R)-3-Hydroxytetradecanoyl-[acyl-carrier protein] <=> trans-Tetradec-2-enoyl-[acp]. (3R)-3-Hydroxytetradecanoyl-[acyl-carrier protein] <=> trans-Tetradec-2-enoyl-[acp] + H2O (R04568, EC 4.2.1.59). Catalysed by 3-hydroxyacyl-[acyl-carrier-protein] dehydratase: fabZ.
24) trans-Tetradec-2-enoyl-[acp] <=> Tetradecanoyl-[acp]. Tetradecanoyl-[acp] + NAD+ <=> trans-Tetradec-2-enoyl-[acp] + NADH + H+ (R04966, EC 1.3.1.9). Catalysed by enoyl-[acyl-carrier protein] reductase I: fabI. Alternatively: Tetradecanoyl-[acp] + NADP+ <=> trans-Tetradec-2-enoyl-[acp] + NADPH + H+ (R04967, EC 1.3.1.10). Catalysed by enoyl-[acyl-carrier protein] reductase I: fabI.
25) Tetradecanoyl-[acp] + Malonyl-[acyl-carrier protein] => 3-Oxohexadecanoyl-[acp]. Tetradecanoyl-[acp] + Malonyl-[acyl-carrier protein] <=> 3-Oxohexadecanoyl-[acp] + CO2 + Acyl-carrier protein (R04968, EC 2.3.1.179, 2.3.1.41). Catalysed by 3-oxoacyl-[acyl-carrier-protein] synthase I: FAZ95_06650, FAZ95_16390; 3-oxoacyl-[acyl-carrier-protein] synthase II: fabF.
26) 3-Oxohexadecanoyl-[acp] <=> (3R)-3-Hydroxypalmitoyl-[acyl-carrier protein]. (3R)-3-Hydroxypalmitoyl-[acyl-carrier protein] + NADP+ <=> 3-Oxohexadecanoyl-[acp] + NADPH + H+ (R04543, EC 1.1.1.100). Catalysed by 3-oxoacyl-[acyl-carrier protein] reductase: FAZ95_34875.
27) (3R)-3-Hydroxypalmitoyl-[acyl-carrier protein] <=> trans-Hexadec-2-enoyl-[acp]. (3R)-3-Hydroxypalmitoyl-[acyl-carrier protein] <=> trans-Hexadec-2-enoyl-[acp] + H2O (R04544, EC 4.2.1.59). Catalysed by 3-hydroxyacyl-[acyl-carrier-protein] dehydratase: fabZ.
28) trans-Hexadec-2-enoyl-[acp] <=> Hexadecanoyl-[acp]. Hexadecanoyl-[acp] + NAD+ <=> trans-Hexadec-2-enoyl-[acp] + NADH + H+ (R04969, EC 1.3.1.9). Catalysed by enoyl-[acyl-carrier protein] reductase I: fabI. Alternatively: Hexadecanoyl-[acp] + NADP+ <=> trans-Hexadec-2-enoyl-[acp] + NADPH + H+ (R04970, EC 1.3.1.10). Catalysed by enoyl-[acyl-carrier protein] reductase I: fabI.

## Reaction sequence 2 (genes listed for only part of it)
1) Acetyl-CoA <=> Malonyl-CoA. ATP + Acetyl-CoA + HCO3- <=> ADP + Orthophosphate + Malonyl-CoA (R00742, EC 6.4.1.2). Catalysed by acetyl-CoA carboxylase, biotin carboxylase subunit: accC (FAZ95_19065); acetyl-CoA carboxylase carboxyl transferase subunit alpha: FAZ95_08810; acetyl-CoA carboxylase carboxyl transferase subunit beta: FAZ95_37670; acetyl-CoA carboxylase biotin carboxyl carrier protein: FAZ95_19060.
2) Malonyl-CoA => Malonyl-[acyl-carrier protein]. Malonyl-CoA + Acyl-carrier protein <=> CoA + Malonyl-[acyl-carrier protein] (R01626, EC 2.3.1.39). Catalysed by [acyl-carrier-protein] S-malonyltransferase: fabD (FAZ95_15730).
3) From the substrate of step 1: Acetyl-CoA => Acetyl-[acyl-carrier protein]. Reaction R01624.
4) Acetyl-[acyl-carrier protein] + Malonyl-[acyl-carrier protein] => Acetoacetyl-[acp]. Reaction R04355 (FAZ95_06650, FAZ95_16390, fabF), as in step 1 of reaction sequence 1.
- Alternative to steps 3-4: Acetyl-CoA + Malonyl-[acyl-carrier protein] => Acetoacetyl-[acp]. Acetyl-CoA + Malonyl-[acyl-carrier protein] <=> Acetoacetyl-[acp] + CoA + CO2 (R10707, EC 2.3.1.180). Catalysed by 3-oxoacyl-[acyl-carrier-protein] synthase III: FAZ95_15735.

## Further reactions
- Hexadecanoic acid => Palmitoyl-CoA. ATP + Hexadecanoic acid + CoA <=> AMP + Palmitoyl-CoA + Diphosphate (R01280, EC 6.2.1.3). Catalysed by long-chain-fatty-acid---CoA ligase: FAZ95_12605, FAZ95_19360.
- Acyl-[acyl-carrier protein] + Malonyl-[acyl-carrier protein] => 3-Oxoacyl-[acyl-carrier protein]. Acyl-[acyl-carrier protein] + Malonyl-[acyl-carrier protein] <=> 3-Oxoacyl-[acyl-carrier protein] + CO2 + Acyl-carrier protein (R02768, EC 2.3.1.179, 2.3.1.41). Catalysed by 3-oxoacyl-[acyl-carrier-protein] synthase I: FAZ95_06650, FAZ95_16390; 3-oxoacyl-[acyl-carrier-protein] synthase II: fabF.
- 3-Oxoacyl-[acyl-carrier protein] <=> (3R)-3-Hydroxyacyl-[acyl-carrier protein]. (3R)-3-Hydroxyacyl-[acyl-carrier protein] + NADP+ <=> 3-Oxoacyl-[acyl-carrier protein] + NADPH + H+ (R02767, EC 1.1.1.100). Catalysed by 3-oxoacyl-[acyl-carrier protein] reductase: FAZ95_34875.
- (3R)-3-Hydroxyacyl-[acyl-carrier protein] <=> trans-2,3-Dehydroacyl-[acyl-carrier protein]. (3R)-3-Hydroxyacyl-[acyl-carrier protein] <=> trans-2,3-Dehydroacyl-[acyl-carrier protein] + H2O (R10208, EC 4.2.1.59). Catalysed by 3-hydroxyacyl-[acyl-carrier-protein] dehydratase: fabZ.
- trans-2,3-Dehydroacyl-[acyl-carrier protein] <=> Acyl-[acyl-carrier protein]. Acyl-[acyl-carrier protein] + NAD+ <=> trans-2,3-Dehydroacyl-[acyl-carrier protein] + NADH + H+ (R01403, EC 1.3.1.9). Catalysed by enoyl-[acyl-carrier protein] reductase I: fabI.
- trans-2,3-Dehydroacyl-[acyl-carrier protein] <=> Acyl-[acyl-carrier protein]. Acyl-[acyl-carrier protein] + NADP+ <=> trans-2,3-Dehydroacyl-[acyl-carrier protein] + NADPH + H+ (R01404, EC 1.3.1.10). Catalysed by enoyl-[acyl-carrier protein] reductase I: fabI.
- Hexadecanoyl-[acp] + Malonyl-[acyl-carrier protein] => 3-Oxostearoyl-[acp]. Hexadecanoyl-[acp] + Malonyl-[acyl-carrier protein] <=> 3-Oxostearoyl-[acp] + Acyl-carrier protein + CO2 (R07762, EC 2.3.1.179, 2.3.1.41). Catalysed by 3-oxoacyl-[acyl-carrier-protein] synthase I: FAZ95_06650, FAZ95_16390; 3-oxoacyl-[acyl-carrier-protein] synthase II: fabF.
- 3-Oxostearoyl-[acp] <=> (3R)-3-Hydroxyoctadecanoyl-[acyl-carrier protein]. 3-Oxostearoyl-[acp] + NADPH + H+ <=> (3R)-3-Hydroxyoctadecanoyl-[acyl-carrier protein] + NADP+ (R07763, EC 1.1.1.100). Catalysed by 3-oxoacyl-[acyl-carrier protein] reductase: FAZ95_34875.
- (3R)-3-Hydroxyoctadecanoyl-[acyl-carrier protein] <=> (2E)-Octadecenoyl-[acp]. (3R)-3-Hydroxyoctadecanoyl-[acyl-carrier protein] <=> (2E)-Octadecenoyl-[acp] + H2O (R07764, EC 2.3.1.-, 4.2.1.-). Catalysed by 3-hydroxyacyl-[acyl-carrier-protein] dehydratase: fabZ.
- (2E)-Octadecenoyl-[acp] <=> Octadecanoyl-[acyl-carrier protein]. (2E)-Octadecenoyl-[acp] + NADH + H+ <=> Octadecanoyl-[acyl-carrier protein] + NAD+ (R07765, EC 1.3.1.9). Catalysed by enoyl-[acyl-carrier protein] reductase I: fabI.
- Long-chain fatty acid => Long-chain acyl-CoA. ATP + Long-chain fatty acid + CoA <=> AMP + Diphosphate + Long-chain acyl-CoA (R00390, EC 6.2.1.3). Catalysed by long-chain-fatty-acid---CoA ligase: FAZ95_12605, FAZ95_19360.

This pathway is Fatty acid biosynthesis - Trinickia violacea.
KEGG pathway tvl00061
Class: Metabolism > Lipid metabolism

## Modules complete in this genome
- beta-Oxidation, acyl-CoA synthesis (M00086)
- Fatty acid biosynthesis, initiation (M00082)
- Fatty acid biosynthesis, elongation (M00083)
